Protein modification > cysteine disulfide formation > apoplast > atypical quiescin sulfhydryl oxidase (QSOX)
Secale cereale, MapMan bin assignment (PLAZA 5.0)

Identifier: 18.12.4.1
Parent bin: Protein modification > cysteine disulfide formation > apoplast

Genes assigned to this bin (2):
- GWHGASIY005020
- GWHGASIY005332
